Protoporphyrin-IX biosynthesis in Polaribacter aestuariivivens

Class: Porphyrin-containing compound metabolism. Proteins placed by automatic annotation (unreviewed entries).

Sub-pathway: 5-aminolevulinate from L-glutamyl-tRNA(Glu)
Step 1 of 2: glutamyl-tRNA reductase (EC 1.2.1.70). Genes: hemA (FDT66_11615, A0A5S3N136)
  (S)-4-amino-5-oxopentanoate + tRNA(Glu) + NADP(+) = L-glutamyl-tRNA(Glu) + NADPH + H(+) [RHEA:12344]
Step 2 of 2: glutamate-1-semialdehyde 2,1-aminomutase (EC 5.4.3.8). Genes: hemL (FDT66_11600, A0A5S3N1B9)
  (S)-4-amino-5-oxopentanoate = 5-aminolevulinate [RHEA:14265]

Sub-pathway: coproporphyrinogen-III from 5-aminolevulinate
Step 1 of 4: porphobilinogen synthase (EC 4.2.1.24). Genes: hemB (FDT66_11605, A0A5S3N868)
  2 5-aminolevulinate = porphobilinogen + 2 H2O + H(+) [RHEA:24064]
Step 4 of 4: uroporphyrinogen decarboxylase (EC 4.1.1.37). Genes: hemE (FDT66_11590, A0A5S3N1I1)
  uroporphyrinogen III + 4 H(+) = coproporphyrinogen III + 4 CO2 [RHEA:19865]

Sub-pathway: protoporphyrinogen-IX from coproporphyrinogen-III (AdoMet route)
Step 1 of 1: coproporphyrinogen dehydrogenase (EC 1.3.98.3). Genes: hemN (FDT66_01405, A0A5S3NA41)
  coproporphyrinogen III + 2 S-adenosyl-L-methionine = protoporphyrinogen IX + 2 5'-deoxyadenosine + 2 L-methionine + 2 CO2 [RHEA:15425]

Sub-pathway: protoporphyrin-IX from protoporphyrinogen-IX
Step 1 of 1. Genes: FDT66_11635 (A0A5S3N2H8)
  protoporphyrinogen IX + 3 A = protoporphyrin IX + 3 AH2 [RHEA:62000]
